Putative Transporters in Acinetobacter brisouii CIP 110357
Subsystem of EMBL GEMs Acinetobacter brisouii CIP 110357, a genome-scale metabolic model of Acinetobacter brisouii CIP 110357. It holds 3 reactions and 2 genes.
The model file names no subsystems; reactions are grouped by the subsystem or pathway that their identifiers have in BiGG, VMH, KEGG or MetaCyc, so a group may be only a fragment of its pathway.

1. 3-hydroxycinnamic acid transport via proton symport, reversible (HCINNMt2r)
   3-hydroxycinnamic acid [extracellular space] + H+ [extracellular space] <-> 3-hydroxycinnamic acid [cytosol] + H+ [cytosol]
   Genes: mhpT [WP_004901634_1]

2. 3-(3-hydroxyphenyl)propionate transport via proton symport, reversible (HPPPNt2r)
   3-(3-hydroxy-phenyl)propionate [extracellular space] + H+ [extracellular space] <-> 3-(3-hydroxy-phenyl)propionate [cytosol] + H+ [cytosol]
   Genes: mhpT [WP_004901634_1]

3. 3-phenylpropionate transport via proton symport, reversible (PPPNt2r)
   H+ [extracellular space] + Phenylpropanoate [extracellular space] <-> H+ [cytosol] + Phenylpropanoate [cytosol]
   Genes: P255_RS06280 [WP_004901663_1]